# Propanoate metabolism - Pseudomonas donghuensis
KEGG pathway pdw00640
Organism: Pseudomonas donghuensis (Prokaryotes > Bacteria > other Gammaproteobacteria > Pseudomonas)
The steps and any description are KEGG's general ones. This genome's genes are matched to them by orthology.
Class: Metabolism > Carbohydrate metabolism

Methylcitrate cycle (module M00982, complete in this genome):
1. Oxaloacetate + Propanoyl-CoA <=> 2-Methylcitrate. 2-Methylcitrate + CoA <=> Propanoyl-CoA + Oxaloacetate + H2O (R00931, EC 2.3.3.5). Catalysed by 2-methylcitrate synthase: prpC (BV82_3810).
2. 2-Methylcitrate => 2-Methyl-trans-aconitate. 2-Methylcitrate <=> 2-Methyl-trans-aconitate + H2O (R11263, EC 4.2.1.117). Catalysed by 2-methylcitrate dehydratase (2-methyl-trans-aconitate forming): acnD (BV82_3809).
3. 2-Methyl-trans-aconitate <=> (Z)-But-2-ene-1,2,3-tricarboxylate (R11264, EC 5.3.3.-). Catalysed by 2-methylaconitate isomerase: prpF (BV82_3808).
  Alternative to steps 2-3: 2-Methylcitrate => (Z)-But-2-ene-1,2,3-tricarboxylate. 2-Methylcitrate <=> (Z)-But-2-ene-1,2,3-tricarboxylate + H2O (R04424, EC 4.2.1.79). Catalysed by 2-methylcitrate dehydratase: prpD (BV82_3807).
4. (Z)-But-2-ene-1,2,3-tricarboxylate <=> (2S,3R)-3-Hydroxybutane-1,2,3-tricarboxylate. (2S,3R)-3-Hydroxybutane-1,2,3-tricarboxylate <=> (Z)-But-2-ene-1,2,3-tricarboxylate + H2O (R04425, EC 4.2.1.99). Catalysed by aconitate hydratase 2 / 2-methylisocitrate dehydratase: acnB (BV82_3806).
5. (2S,3R)-3-Hydroxybutane-1,2,3-tricarboxylate <=> Succinate. (2S,3R)-3-Hydroxybutane-1,2,3-tricarboxylate <=> Pyruvate + Succinate (R00409, EC 4.1.3.30). Catalysed by methylisocitrate lyase: prpB (BV82_3811).
6. Succinate => Fumarate. Quinone + Succinate <=> Hydroquinone + Fumarate (R02164, EC 1.3.5.1). Catalysed by succinate dehydrogenase flavoprotein subunit: BV82_1038; succinate dehydrogenase iron-sulfur subunit: BV82_1039; succinate dehydrogenase cytochrome b subunit: sdhC (BV82_1036); succinate dehydrogenase membrane anchor subunit: sdhD (BV82_1037).
7. Fumarate => (S)-Malate. (S)-Malate <=> Fumarate + H2O (R01082, EC 4.2.1.2). Catalysed by fumarate hydratase, class I: BV82_4581; fumarate hydratase, class II: BV82_0324, BV82_4193.
8. (S)-Malate => Oxaloacetate. (S)-Malate + Quinone <=> Oxaloacetate + Hydroquinone (R00361, EC 1.1.5.4). Catalysed by malate dehydrogenase (quinone): mqo (BV82_0130), mqo (BV82_3928).

Further reactions:
  Propanoyl-CoA <=> Propenoyl-CoA. Electron-transferring flavoprotein + Propanoyl-CoA <=> Reduced electron-transferring flavoprotein + Propenoyl-CoA (R04432, EC 1.3.8.1). Catalysed by butyryl-CoA dehydrogenase: BV82_1126.
  Propenoyl-CoA <=> 3-Hydroxypropionyl-CoA. 3-Hydroxypropionyl-CoA <=> Propenoyl-CoA + H2O (R03045, EC 4.2.1.17). Catalysed by enoyl-CoA hydratase: BV82_5061, BV82_1127; 3-hydroxyacyl-CoA dehydrogenase / enoyl-CoA hydratase / 3-hydroxybutyryl-CoA epimerase / enoyl-CoA isomerase: fadB (BV82_3910).
  3-Oxopropanoate => Acetyl-CoA. 3-Oxopropanoate + CoA + NAD+ <=> Acetyl-CoA + CO2 + NADH + H+ (R00705, EC 1.2.1.18, 1.2.1.27). Catalysed by malonate-semialdehyde dehydrogenase (acetylating) / methylmalonate-semialdehyde dehydrogenase: BV82_2921, BV82_0008.
  3-Oxopropanoate => Acetyl-CoA. 3-Oxopropanoate + CoA + NADP+ <=> Acetyl-CoA + CO2 + NADPH + H+ (R00706, EC 1.2.1.18). Catalysed by malonate-semialdehyde dehydrogenase (acetylating) / methylmalonate-semialdehyde dehydrogenase: BV82_2921, BV82_0008.
  (S)-Methylmalonyl-CoA <=> (R)-Methylmalonyl-CoA. (R)-Methylmalonyl-CoA <=> (S)-Methylmalonyl-CoA (R02765, EC 5.1.99.1). Catalysed by methylmalonyl-CoA/ethylmalonyl-CoA epimerase: BV82_0833.
  Propanoyl-CoA <=> Propionyladenylate. Propionyladenylate + CoA <=> AMP + Propanoyl-CoA (R00926, EC 6.2.1.1, 6.2.1.17). Catalysed by acetyl-CoA synthetase: acs (BV82_0800), BV82_1123, acs (BV82_4838); propionyl-CoA synthetase: BV82_3373.
  Propionyladenylate <=> Propanoate. ATP + Propanoate <=> Diphosphate + Propionyladenylate (R01354, EC 6.2.1.1, 6.2.1.17). Catalysed by acetyl-CoA synthetase: acs, BV82_1123; propionyl-CoA synthetase: BV82_3373.
  Propanoate <=> Propanoyl-CoA. ATP + Propanoate + CoA <=> ADP + Orthophosphate + Propanoyl-CoA (R00920, EC 6.2.1.13). Catalysed by acetate---CoA ligase (ADP-forming): BV82_5125.
  Propanoyl phosphate <=> Propanoyl-CoA. Propanoyl-CoA + Orthophosphate <=> Propanoyl phosphate + CoA (R00921, EC 2.3.1.8). Catalysed by phosphate acetyltransferase: pta (BV82_0161).
  Thiamin diphosphate + 2-Oxobutanoate => 2-(alpha-Hydroxypropyl)thiamine diphosphate. 2-Oxobutanoate + Thiamin diphosphate <=> 2-(alpha-Hydroxypropyl)thiamine diphosphate + CO2 (R10996, EC 1.2.4.4). Catalysed by 2-oxoisovalerate dehydrogenase E1 component subunit alpha: BV82_0841; 2-oxoisovalerate dehydrogenase E1 component subunit beta: BV82_0840.
  2-(alpha-Hydroxypropyl)thiamine diphosphate + Enzyme N6-(lipoyl)lysine <=> Enzyme N6-(S-propyldihydrolipoyl)lysine + Thiamin diphosphate (R10997, EC 1.2.4.4). Catalysed by 2-oxoisovalerate dehydrogenase E1 component subunit alpha: BV82_0841; 2-oxoisovalerate dehydrogenase E1 component subunit beta: BV82_0840.
  Enzyme N6-(S-propyldihydrolipoyl)lysine => Enzyme N6-(dihydrolipoyl)lysine + Propanoyl-CoA. Propanoyl-CoA + Enzyme N6-(dihydrolipoyl)lysine <=> CoA + Enzyme N6-(S-propyldihydrolipoyl)lysine (R10998, EC 2.3.1.168). Catalysed by 2-oxoisovalerate dehydrogenase E2 component (dihydrolipoyl transacylase): BV82_0839.
  Enzyme N6-(dihydrolipoyl)lysine => Enzyme N6-(lipoyl)lysine. Enzyme N6-(dihydrolipoyl)lysine + NAD+ <=> Enzyme N6-(lipoyl)lysine + NADH + H+ (R07618, EC 1.8.1.4). Catalysed by dihydrolipoyl dehydrogenase: lpdA (BV82_2259), lpdA (BV82_0838), lpdA (BV82_1042).
  3-Oxopropanoate <=> beta-Alanine. L-Alanine + 3-Oxopropanoate <=> Pyruvate + beta-Alanine (R00907, EC 2.6.1.18). Catalysed by beta-alanine--pyruvate transaminase: BV82_2920.
  Acetyl-CoA => Malonyl-CoA. ATP + Acetyl-CoA + HCO3- <=> ADP + Orthophosphate + Malonyl-CoA (R00742, EC 6.4.1.2). Catalysed by acetyl-CoA carboxylase, biotin carboxylase subunit: accC (BV82_2865); acetyl-CoA carboxylase carboxyl transferase subunit alpha: BV82_0546; acetyl-CoA carboxylase carboxyl transferase subunit beta: BV82_4019; acetyl-CoA carboxylase biotin carboxyl carrier protein: BV82_2866.
  (S)-Methylmalonate semialdehyde => Propanoyl-CoA. (S)-Methylmalonate semialdehyde + CoA + NAD+ <=> Propanoyl-CoA + CO2 + NADH + H+ (R00935, EC 1.2.1.27). Catalysed by malonate-semialdehyde dehydrogenase (acetylating) / methylmalonate-semialdehyde dehydrogenase: BV82_2921, BV82_0008.
  Succinate <=> Succinyl-CoA. ATP + Succinate + CoA <=> ADP + Orthophosphate + Succinyl-CoA (R00405, EC 6.2.1.5). Catalysed by succinyl-CoA synthetase alpha subunit: sucD (BV82_1044); succinyl-CoA synthetase beta subunit: sucC (BV82_1043).

Compounds on the reference map, across all species:
Acetyl-CoA; Succinate; Thiamin diphosphate; Malonyl-CoA; Succinyl-CoA; beta-Alanine; Propanoyl-CoA; 2-Oxobutanoate; Glycerone phosphate; Propanoate; (S)-Lactate; 3-Oxopropanoate; (S)-Lactaldehyde; Propanal; Acrylic acid; Methylglyoxal; Propane-1,2-diol; (S)-Methylmalonyl-CoA; Propynoate; Lactoyl-CoA; Propenoyl-CoA; 3-Hydroxypropanoate; (R)-Methylmalonyl-CoA; Methylmalonate; 2-Methylcitrate; beta-Alanyl-CoA; Propanoyl phosphate; (Z)-But-2-ene-1,2,3-tricarboxylate; (2S,3R)-3-Hydroxybutane-1,2,3-tricarboxylate; Hydroxyacetone; 3-Hydroxypropionyl-CoA; Propane-1-ol; Propionyladenylate; 2-Hydroxybutanoic acid; 3-Oxopropionyl-CoA; (S)-Methylmalonate semialdehyde; Enzyme N6-(lipoyl)lysine; Enzyme N6-(dihydrolipoyl)lysine; 2-(alpha-Hydroxypropyl)thiamine diphosphate; Enzyme N6-(S-propyldihydrolipoyl)lysine; 2-Methyl-trans-aconitate

Modules complete in this genome:
  Methylcitrate cycle (M00982)

Related pathways:
  Glycolysis / Gluconeogenesis; Citrate cycle (TCA cycle); Glycine, serine and threonine metabolism; Cysteine and methionine metabolism; Valine, leucine and isoleucine degradation; beta-Alanine metabolism; Pyruvate metabolism; C5-Branched dibasic acid metabolism; Pantothenate and CoA biosynthesis
